Organism: Candidatus Viridilinea mediisalina. Proteins placed by automatic annotation (unreviewed entries).

Member: pyridoxal 5'-phosphate synthase (glutamine hydrolyzing) (EC 4.3.3.6). Genes: pdxS (CJ255_10445, A0A2A6RJ77)
  aldehydo-D-ribose 5-phosphate + D-glyceraldehyde 3-phosphate + L-glutamine = pyridoxal 5'-phosphate + L-glutamate + phosphate + 3 H2O + H(+) [RHEA:31507]
Member: pyridoxal 5'-phosphate synthase (glutamine hydrolyzing) (EC 4.3.3.6); glutaminase (EC 3.5.1.2). Genes: pdxT (CJ255_10440, A0A2A6RJQ7)
  aldehydo-D-ribose 5-phosphate + D-glyceraldehyde 3-phosphate + L-glutamine = pyridoxal 5'-phosphate + L-glutamate + phosphate + 3 H2O + H(+) [RHEA:31507]
  L-glutamine + H2O = L-glutamate + NH4(+) [RHEA:15889]

Pathway: pyridoxal 5'-phosphate biosynthesis (cofactor biosynthesis) in Candidatus Viridilinea mediisalina.
